Organism: Actinidia chinensis
Source: MapMan bin assignment (PLAZA 5.0)

Genes assigned to this bin (1):
- Actinidia22652

MapMan bin: Cell wall organisation > cellulose > cellulose synthase complex (CSC) > microtubule-dependent CSC insertion > matrix polysaccharide-trafficking kinesin (FRA)
Identifier: 21.1.1.4.4
Parent bin: Cell wall organisation > cellulose > cellulose synthase complex (CSC) > microtubule-dependent CSC insertion
